UMP biosynthesis via de novo pathway in Paenibacillus methanolicus

Class: Pyrimidine metabolism. Proteins placed by automatic annotation (unreviewed entries).

Sub-pathway: (S)-dihydroorotate from bicarbonate
Step 1 of 3: carbamoyl-phosphate synthase (glutamine-hydrolyzing) (EC 6.3.5.5); glutaminase (EC 3.5.1.2). Genes: carA (BCM02_102501, A0A5S5CFJ3)
  hydrogencarbonate + L-glutamine + 2 ATP + H2O = carbamoyl phosphate + L-glutamate + 2 ADP + phosphate + 2 H(+) [RHEA:18633]
  L-glutamine + H2O = L-glutamate + NH4(+) [RHEA:15889]
Step 1 of 3: carbamoyl-phosphate synthase (glutamine-hydrolyzing) (EC 6.3.5.5); carbamoyl-phosphate synthase (ammonia) (EC 6.3.4.16). Genes: carB (BCM02_102500, A0A5S5CGX1)
  hydrogencarbonate + L-glutamine + 2 ATP + H2O = carbamoyl phosphate + L-glutamate + 2 ADP + phosphate + 2 H(+) [RHEA:18633]
  hydrogencarbonate + NH4(+) + 2 ATP = carbamoyl phosphate + 2 ADP + phosphate + 2 H(+) [RHEA:18029]
Step 2 of 3: aspartate carbamoyltransferase (EC 2.1.3.2). Genes: pyrB (BCM02_102503, A0A5S5CEX0)
  carbamoyl phosphate + L-aspartate = N-carbamoyl-L-aspartate + phosphate + H(+) [RHEA:20013]
Step 3 of 3: dihydroorotase (EC 3.5.2.3). Genes: pyrC (BCM02_102502, A0A5S5CHU8)
  (S)-dihydroorotate + H2O = N-carbamoyl-L-aspartate + H(+) [RHEA:24296]

Sub-pathway: orotate from (S)-dihydroorotate (quinone route)
Step 1 of 1: dihydroorotate dehydrogenase (quinone) (EC 1.3.5.2); dihydroorotate dehydrogenase (NAD(+)) (EC 1.3.1.14). Genes: pyrD (BCM02_10656, A0A5S5C626)
  (S)-dihydroorotate + a quinone = orotate + a quinol [RHEA:30187]
  (S)-dihydroorotate + NAD(+) = orotate + NADH + H(+) [RHEA:13513]

Sub-pathway: UMP from orotate
Step 1 of 2: orotate phosphoribosyltransferase (EC 2.4.2.10). Genes: pyrE (BCM02_112246, A0A5S5BVD0), pyrE (BCM02_102498, A0A5S5CI75)
  orotidine 5'-phosphate + diphosphate = orotate + 5-phospho-alpha-D-ribose 1-diphosphate [RHEA:10380]
Step 2 of 2: orotidine-5'-phosphate decarboxylase (EC 4.1.1.23). Genes: pyrF (BCM02_11948, A0A5S5BS09), pyrF (BCM02_102499, A0A5S5CEY7)
  orotidine 5'-phosphate + H(+) = UMP + CO2 [RHEA:11596]
